EMBL GEMs Castellaniella defragrans 65Phen: Nucleotides and nucleic acids
Organism: Castellaniella defragrans 65Phen
3 reactions and 2 genes.
The model file names no subsystems; reactions are grouped by the subsystem or pathway that their identifiers have in BiGG, VMH, KEGG or MetaCyc, so a group may be only a fragment of its pathway.

1. Deoxycytidine kinase, EC 2.7.1.145, 2.7.1.213, 2.7.1.74
   ATP + Deoxycytidine → ADP + DCMP + H+  (cytosol)

2. Deoxyinosine kinase
   ATP + Deoxyinosine → ADP + DIMP  (cytosol)

3. Uricase, EC 1.7.3.3
   2 H2O + O2 + Urate → Allantoin + CO2 + Hydrogen peroxide  (cytosol)
   Genes: WP_043679248.1 or WP_043681858.1